ABC transporters - Serratia rubidaea
KEGG pathway srz02010
Organism: Serratia rubidaea (Prokaryotes > Bacteria > Enterobacteria > Serratia)
Derived from the reference map by orthology, which does not show that the pathway is active here.
Class: Environmental Information Processing > Membrane transport

The ATP-binding cassette (ABC) transporters form one of the largest known protein families, and are widespread in bacteria, archaea, and eukaryotes. They couple ATP hydrolysis to active transport of a wide variety of substrates such as ions, sugars, lipids, sterols, peptides, proteins, and drugs. The structure of a prokaryotic ABC transporter usually consists of three components; typically two integral membrane proteins each having six transmembrane segments, two peripheral proteins that bind and hydrolyze ATP, and a periplasmic (or lipoprotein) substrate-binding protein. Many of the genes for the three components form operons as in fact observed in many bacterial and archaeal genomes. On the other hand, in a typical eukaryotic ABC transporter, the membrane spanning protein and the ATP-binding protein are fused, forming a multi-domain protein with the membrane-spanning domain (MSD) and the nucleotide-binding domain (NBD).

[Interactions and regulation (reference wiring, genes placed by orthology)]
- Sulfate/Thiosulfate is linked to the complex of AXX16_1834 [cysA] + AXX16_1833 [cysW] + AXX16_1832 [cysU] + AXX16_1831 [cysP] (relation type not given).
- Orthophosphate is linked to the complex of AXX16_0540 [pstB]/AXX16_1769 [pstB] + AXX16_0541 [pstA]/AXX16_1768 [pstA] + AXX16_0542 [pstC]/AXX16_1767 [pstC] + AXX16_0543 [pstS]/AXX16_4133 [pstS] (relation type not given).
- Nitrate/Nitrite/Cyanate is linked to the complex of AXX16_2359 [nrtC] + AXX16_2358 [nrtB] + AXX16_2357 [nrtA] (relation type not given).
- L-Lysine/L-Arginine/L-Ornithine is linked to the complex of AXX16_3806 [argT] + AXX16_1951 [hisQ] + AXX16_1952 [hisM] + AXX16_1953 [hisP] (relation type not given).
- L-Glutamine is linked to the complex of AXX16_3685 [glnQ] + AXX16_3684 [glnP] + AXX16_3683 [glnH] (relation type not given).
- Orthophosphoric monoester is linked to the complex of AXX16_3772 [phnC] + AXX16_3769 [phnE]/AXX16_3770 [phnE] + AXX16_3771 [phnD] (relation type not given).
- L-Histidine is linked to the complex of AXX16_1953 [hisP] + AXX16_1951 [hisQ] + AXX16_1952 [hisM] + AXX16_1950 [hisJ] (relation type not given).
- Taurine is linked to the complex of AXX16_0846 [tauB] + AXX16_0847 [tauC] + AXX16_0845 [tauA] (relation type not given).
- Alkanesulfonate is linked to the complex of AXX16_3456 [ssuB] + AXX16_3455 [ssuC] + AXX16_1269 [ssuA]/AXX16_1274 [ssuA]/AXX16_3453 [ssuA] (relation type not given).
- L-Arginine is linked to the complex of AXX16_3525 [artP] + AXX16_3527 [artQ] + AXX16_3528 [artM] + AXX16_3526 [artI] + AXX16_3529 [artJ] (relation type not given).
- L-Glutamate/L-Aspartate is linked to the complex of AXX16_3973 [gltL] + AXX16_3971 [gltJ] + AXX16_3972 [gltK] + AXX16_3970 [gltI] (relation type not given).
- Spermidine/Putrescine is linked to the complex of AXX16_3281 [potA] + AXX16_3282 [potB] + AXX16_3283 [potC] + AXX16_3284 [potD] (relation type not given).
- Thiamine is linked to the complex of AXX16_4413 [thiQ] + AXX16_4412 [thiP] + AXX16_4411 [thiB] (relation type not given).
- Molybdate is linked to the complex of AXX16_3870 [modF] + AXX16_3865 [modC] + AXX16_3866 [modB] + AXX16_1258 [modA]/AXX16_3867 [modA] (relation type not given).
- L-Cystine is linked to the complex of AXX16_2348 [tcyC] + AXX16_2347 [tcyB] + AXX16_2346 [tcyA] (relation type not given).
- Maltose/Maltodextrin is linked to the complex of AXX16_0936 [malK]/AXX16_2887 [malK] + AXX16_0933 [malG] + AXX16_0934 [malF] + AXX16_0935 [malE] (relation type not given).
- Betaine/Choline/L-Proline is linked to the complex of AXX16_1607 [proV]/AXX16_4341 [proV] + AXX16_1606 [proW]/AXX16_4340 [proW] + AXX16_1605 [proX]/AXX16_4339 [proX] (relation type not given).
- Betaine/Choline/L-Proline is linked to the complex of AXX16_2766 [opuA]/AXX16_3744 [opuA] + AXX16_2767 [opuBD] group (AXX16_2767 [opuBD], AXX16_2769 [opuBD], AXX16_3743 [opuBD], AXX16_3745 [opuBD]) + AXX16_2768 [opuC]/AXX16_3746 [opuC] (relation type not given).
- Galactose oligosaccharide/Cyclomaltodextrin/Maltodextrin is linked to AXX16_0936 [malK]/AXX16_2887 [malK] (relation type not given).
- L-Valine/L-Leucine/L-Isoleucine is linked to the complex of AXX16_0327 [livF] + AXX16_0328 [livG] + AXX16_0329 [livM] + AXX16_0330 [livH] + AXX16_0331 [livK] (relation type not given).
- Mannitol/D-Sorbitol is linked to AXX16_0936 [malK]/AXX16_2887 [malK] (relation type not given).
- D-Methionine is linked to the complex of AXX16_1583 [metN] + AXX16_1582 [metI] + AXX16_1581 [metQ]/AXX16_2818 [metQ]/AXX16_3823 [metQ] (relation type not given).
- Urea is linked to the complex of AXX16_3757 [urtE]/AXX16_3852 [urtE] + AXX16_3758 [urtD] + AXX16_3759 [urtC] + AXX16_3760 [urtB] + AXX16_3761 [urtA] (relation type not given).
- Oligopeptide is linked to the complex of AXX16_2685 [oppF] + AXX16_2684 [oppD] + AXX16_2683 [oppC] + AXX16_2682 [oppB] + AXX16_2680 [oppA]/AXX16_2681 [oppA]/AXX16_3003 [oppA] (relation type not given).
- Dipeptide/Heme/5-Aminolevulinate is linked to the complex of AXX16_0416 [dppF] + AXX16_0417 [dppD] + AXX16_0418 [dppC] + AXX16_0419 [dppB] + AXX16_0421 [dppA]/AXX16_4575 [dppA] (relation type not given).
- alpha,alpha-Trehalose/Maltose is linked to the complex of AXX16_0936 [malK]/AXX16_2887 [malK] + AXX16_2889 [thuG] + AXX16_2890 [thuF] + AXX16_2891 [thuE] (relation type not given).
- Glutathione is linked to the complex of AXX16_3636 [gsiA] + AXX16_3633 [gsiD] + AXX16_3634 [gsiC] + AXX16_3635 [gsiB] (relation type not given).
- Phospholipid is linked to the complex of AXX16_1050 [mlaF] + AXX16_1051 [mlaE] + AXX16_1053 [mlaC] + AXX16_1052 [mlaD] + AXX16_1054 [mlaB] (relation type not given).
- L-Arabinose is linked to the complex of AXX16_2738 [araG] + AXX16_2739 [araH] + AXX16_2737 [araF] (relation type not given).
- D-Xylose is linked to the complex of AXX16_0470 [xylG] + AXX16_0469 [xylH] + AXX16_0471 [xylF] (relation type not given).
- AI-2/D-Ribose/D-Xylose is linked to the complex of AXX16_0567 [rbsA] + AXX16_0568 [rbsC] + AXX16_0569 [rbsB] (relation type not given).

[Genes]
- AXX16_1831: Sulfate and thiosulfate binding protein CysP [K02048]
- AXX16_0660: Sulfate-binding protein Sbp [K23163]
- AXX16_1832: Sulfate transport system permease protein CysT [K02046]
- AXX16_1833: Sulfate transport system permease protein CysW [K02047]
- AXX16_1834: Sulfate and thiosulfate import ATP-binding protein CysA [K02045; EC 7.3.2.3]
- AXX16_2357: Nitrate ABC transporter, nitrate-binding protein [K15576]
- AXX16_2358: Cyanate ABC transporter, permease protein [K15577]
- AXX16_2359: Nitrate ABC transporter, ATP-binding protein [K15578; EC 7.3.2.4]
- AXX16_0845: Taurine-binding periplasmic protein TauA [K15551]
- AXX16_0847: Taurine transport system permease protein TauC [K15552]
- AXX16_0846: Taurine transport ATP-binding protein TauB [K10831; EC 7.6.2.7]
- AXX16_1269: ABC-type nitrate/sulfonate/bicarbonate transport system, periplasmic component [K15553]
- AXX16_1274: ABC-type nitrate/sulfonate/bicarbonate transport system, periplasmic component [K15553]
- AXX16_3453: Alkanesulfonates-binding protein [K15553]
- AXX16_3455: Alkanesulfonates transport system permease protein [K15554]
- AXX16_3456: Alkanesulfonates ABC transporter ATP-binding protein [K15555; EC 7.6.2.14]
- AXX16_1258: putative ABC transport system, periplasmic component [K02020]
- AXX16_3867: Molybdenum ABC transporter, periplasmic molybdenum-binding protein ModA [K02020]
- AXX16_3866: Molybdenum transport system permease protein ModB [K02018]
- AXX16_3865: Molybdenum transport ATP-binding protein ModC [K02017; EC 7.3.2.5]
- AXX16_3870: Putative molybdenum transport ATP-binding protein modF [K05776]
- AXX16_4411: Thiamin ABC transporter, substrate-binding component [K02064]
- AXX16_4412: Thiamin ABC transporter, transmembrane component [K02063]
- AXX16_4413: Thiamin ABC transporter, ATPase component [K02062; EC 7.6.2.15]
- AXX16_3284: ABC transporter, periplasmic spermidine putrescine-binding protein PotD [K11069]
- AXX16_3283: Spermidine Putrescine ABC transporter permease component potC [K11070]
- AXX16_3282: Spermidine Putrescine ABC transporter permease component PotB [K11071]
- AXX16_3281: Putrescine transport ATP-binding protein PotA [K11072; EC 7.6.2.11]
- AXX16_1605: L-proline glycine betaine binding ABC transporter protein ProX [K02002]
- AXX16_4339: Histidine ABC transporter, histidine-binding protein [K02002]
- AXX16_1606: L-proline glycine betaine ABC transport system permease protein ProW [K02001]
- AXX16_4340: L-proline glycine betaine ABC transport system permease protein ProW [K02001]
- AXX16_1607: L-proline glycine betaine ABC transport system permease protein ProV [K02000; EC 7.6.2.9]
- AXX16_4341: Histidine ABC transporter, ATP-binding protein [K02000; EC 7.6.2.9]
- AXX16_2768: Putative ABC transporter periplasmic binding protein [K05845]
- AXX16_3746: Osmoprotectant ABC transporter binding protein YehZ [K05845]
- AXX16_2767: Putative binding-protein-dependent transport system [K05846]
- AXX16_2769: Putative ABC transporter membrane protein [K05846]
- AXX16_3743: Osmoprotectant ABC transporter inner membrane protein YehW [K05846]
- AXX16_3745: Osmoprotectant ABC transporter permease protein YehY [K05846]
- AXX16_2766: L-proline glycine betaine ABC transport system permease protein ProV [K05847; EC 7.6.2.9]
- AXX16_3744: Osmoprotectant ABC transporter ATP-binding subunit YehX [K05847; EC 7.6.2.9]
- AXX16_0935: Maltose/maltodextrin ABC transporter, substrate binding periplasmic protein MalE [K10108]
- AXX16_0934: Maltose/maltodextrin ABC transporter, permease protein MalF [K10109]
- AXX16_0933: Maltose/maltodextrin ABC transporter, permease protein MalG [K10110]
- AXX16_0936: Maltose/maltodextrin transport ATP-binding protein MalK [K10111; EC 7.5.2.-]
- AXX16_2887: Maltose/maltodextrin transport ATP-binding protein MalK [K10111; EC 7.5.2.-]
- AXX16_2891: Maltose/maltodextrin ABC transporter, substrate binding periplasmic protein MalE [K10236]
- AXX16_2890: Maltose/maltodextrin ABC transporter, permease protein MalF [K10237]
- AXX16_2889: Maltose/maltodextrin ABC transporter, permease protein MalG [K10238]
- AXX16_1053: putative ABC transporter, auxiliary component YrbC [K07323]
- AXX16_1052: putative ABC transporter, periplasmic component YrbD [K02067]
- AXX16_1051: putative ABC transporter, permease component YrbE [K02066]
- AXX16_1054: Uncharacterized protein YrbB [K07122]
- AXX16_1050: putative ABC transporter, ATP-binding protein YrbF [K02065]
- AXX16_0569: Ribose ABC transport system, periplasmic ribose-binding protein RbsB [K10439]
- AXX16_0568: Ribose ABC transport system, permease protein RbsC [K10440]
- AXX16_0567: Ribose ABC transport system, ATP-binding protein RbsA [K10441; EC 7.5.2.7]
- AXX16_0566: Ribose ABC transport system, high affinity permease RbsD [K06726; EC 5.4.99.62]
- AXX16_2737: L-arabinose-binding periplasmic protein precursor AraF [K10537]
- AXX16_2739: L-arabinose transport system permease protein [K10538]
- AXX16_2738: L-arabinose transport ATP-binding protein AraG [K10539; EC 7.5.2.12]
- AXX16_0471: Xylose ABC transporter, periplasmic xylose-binding protein XylF [K10543]
- AXX16_0469: Xylose ABC transporter, permease protein XylH [K10544]
- AXX16_0470: D-xylose transport ATP-binding protein XylG [K10545; EC 7.5.2.10]
- AXX16_0543: Phosphate ABC transporter, periplasmic phosphate-binding protein PstS [K02040]
- AXX16_4133: Phosphate ABC transporter, periplasmic phosphate-binding protein PstS [K02040]
- AXX16_0542: Phosphate transport system permease protein PstC [K02037]
- AXX16_1767: Phosphate transport system permease protein PstC [K02037]
- AXX16_0541: Phosphate transport system permease protein PstA [K02038]
- AXX16_1768: Phosphate transport system permease protein PstA [K02038]
- AXX16_0540: Phosphate transport ATP-binding protein PstB [K02036; EC 7.3.2.1]
- AXX16_1769: Phosphate transport ATP-binding protein PstB [K02036; EC 7.3.2.1]
- AXX16_3771: Phosphonate ABC transporter phosphate-binding periplasmic component [K02044]
- AXX16_3769: Phosphonate ABC transporter permease protein phnE1 [K02042]
- AXX16_3770: Phosphonate ABC transporter permease protein phnE2 [K02042]
- AXX16_3772: Phosphonate ABC transporter ATP-binding protein [K02041; EC 7.3.2.2]
- AXX16_3806: Lysine-arginine-ornithine-binding periplasmic protein precursor [K10013]
- AXX16_1952: Histidine ABC transporter, permease protein HisM [K10015]
- AXX16_1951: Histidine ABC transporter, permease protein HisQ [K10016]
- AXX16_1953: Histidine ABC transporter, ATP-binding protein HisP [K10017; EC 7.4.2.1]
- AXX16_1950: Histidine ABC transporter, histidine-binding periplasmic protein precursor HisJ [K10014]
- AXX16_3683: Glutamine ABC transporter, periplasmic glutamine-binding protein [K10036]
- AXX16_3684: Glutamate transport membrane-spanning protein [K10037]
- AXX16_3685: Glutamate transport ATP-binding protein [K10038; EC 7.4.2.1]
- AXX16_3529: Arginine ABC transporter, periplasmic arginine-binding protein ArtJ [K09996]
- AXX16_3526: Arginine ABC transporter, periplasmic arginine-binding protein ArtI [K09997]
- AXX16_3528: Arginine ABC transporter, permease protein ArtM [K09998]
- AXX16_3527: Arginine ABC transporter, permease protein ArtQ [K09999]
- AXX16_3525: Arginine ABC transporter, ATP-binding protein ArtP [K10000; EC 7.4.2.1]
- AXX16_3970: Glutamate Aspartate periplasmic binding protein precursor GltI [K10001]
- AXX16_3972: Glutamate Aspartate transport system permease protein GltK [K10002]
- AXX16_3971: Glutamate Aspartate transport system permease protein GltJ [K10003]
- AXX16_3973: Glutamate Aspartate transport ATP-binding protein GltL [K10004; EC 7.4.2.1]
- AXX16_2346: Cystine ABC transporter, periplasmic cystine-binding protein FliY [K02424]
- AXX16_2347: Cystine ABC transporter, permease protein [K10009]
- AXX16_2348: Cystine ABC transporter, ATP-binding protein [K10010; EC 7.4.2.1]
- AXX16_0331: High-affinity leucine-specific transport system, periplasmic binding protein LivK [K01999]
- AXX16_0330: High-affinity branched-chain amino acid transport system permease protein LivH [K01997]
- AXX16_0329: Branched-chain amino acid transport system permease protein LivM [K01998]
- AXX16_0328: Branched-chain amino acid transport ATP-binding protein LivG [K01995]
- AXX16_0327: Branched-chain amino acid transport ATP-binding protein LivF [K01996]
- AXX16_1581: Methionine ABC transporter substrate-binding protein [K02073]
- AXX16_2818: Methionine ABC transporter substrate-binding protein [K02073]
- AXX16_3823: Methionine ABC transporter substrate-binding protein [K02073]
- AXX16_1582: Methionine ABC transporter permease protein [K02072]
- AXX16_1583: Methionine ABC transporter ATP-binding protein [K02071]
- AXX16_3761: Urea ABC transporter, urea binding protein [K11959]
- AXX16_3760: Urea ABC transporter, permease protein UrtB [K11960]
- AXX16_3759: Urea ABC transporter, permease protein UrtC [K11961]
- AXX16_3758: Urea ABC transporter, ATPase protein UrtD [K11962]
- AXX16_3757: Urea ABC transporter, ATPase protein UrtE [K11963]
- AXX16_3852: Urea ABC transporter, ATPase protein UrtE [K11963]
- AXX16_2680: Oligopeptide ABC transporter, periplasmic oligopeptide-binding protein OppA [K15580]
- AXX16_2681: Oligopeptide ABC transporter, periplasmic oligopeptide-binding protein OppA [K15580]
- AXX16_3003: Periplasmic Murein Peptide-Binding Protein MppA [K15580]
- AXX16_2682: Oligopeptide transport system permease protein OppB [K15581]
- AXX16_2683: Oligopeptide transport system permease protein OppC [K15582]
- AXX16_2684: Oligopeptide transport ATP-binding protein OppD [K15583]
- AXX16_2685: Oligopeptide transport ATP-binding protein OppF [K10823]
- AXX16_0421: Dipeptide-binding ABC transporter, periplasmic substrate-binding component [K12368]
- AXX16_4575: Dipeptide-binding ABC transporter, periplasmic substrate-binding component [K12368]
- AXX16_0419: Dipeptide transport system permease protein DppB [K12369]
- AXX16_0418: Dipeptide transport system permease protein DppC [K12370]
- AXX16_0417: Dipeptide transport ATP-binding protein DppD [K12371]
- AXX16_0416: Dipeptide transport ATP-binding protein DppF [K12372]
- AXX16_3021: Peptide transport periplasmic protein sapA [K19226]
- AXX16_3022: Peptide transport system permease protein sapB [K19227]
- AXX16_3023: Peptide transport system permease protein sapC [K19228]
- AXX16_3024: Peptide transport system ATP-binding protein SapD [K19229]
- AXX16_3025: Peptide transport system ATP-binding protein SapF [K19230]
- AXX16_3635: Dipeptide-binding ABC transporter, periplasmic substrate-binding component [K13889]
- AXX16_3634: Dipeptide transport system permease protein DppB [K13890]
- AXX16_3633: Dipeptide transport system permease protein DppC [K13891]
- AXX16_3636: Dipeptide transport ATP-binding protein DppD [K13892]
- AXX16_2078: ABC transporter, periplasmic substrate-binding protein [K13893]
